AGORA2 Marvinbryantia foexigens I 52 DSM 14469: Methionine and cysteine metabolism
Organism: Marvinbryantia foexigens I 52 DSM 14469
14 reactions and 22 genes.
Reactions are grouped by the subsystem they have in other AGORA2 strains.

- S-Adenosyl-L-homocysteine + H2O <-> Adenine + S-Ribosyl-L-homocysteine in the cytoplasm. S-adenosylhomocysteine nucleosidase reversible (EC 3.2.2.9), encoded by 478749.5.peg.1895 or 478749.5.peg.99.
- S-Ribosyl-L-homocysteine -> 4,5-dihydroxy-2,3-pentanedione + L-homocysteine in the cytoplasm. S-ribosylhomocysteine cleavage enzyme (EC 4.4.1.21), encoded by 478749.5.peg.1854.
- O-Acetyl-L-homoserine + Reduced thioredoxin + thiosulfate(2-) <-> Acetate + H+ + L-homocysteine + Sulfite + Oxidized thioredoxin in the cytoplasm. O-Acetyl-L-homoserine acetate-lyase (EC 2.5.1.49), encoded by 478749.5.peg.1278 or (478749.5.peg.2769 and 478749.5.peg.2770).
- O-Acetyl-L-serine + Reduced thioredoxin + thiosulfate(2-) <-> Acetate + L-cysteine + H+ + Sulfite + Oxidized thioredoxin in the cytoplasm. cysteine synthase (Thiosulfate) (EC 2.5.1.47), encoded by 478749.5.peg.1790 or 478749.5.peg.1857.
- L-homocysteine + L-serine -> L-cystathionine + H2O in the cytoplasm. Cystathionine Beta-Synthase (EC 4.2.1.22), encoded by 478749.5.1790_5.peg or 478749.5.1857_5.peg.
- L-cystathionine + H2O -> L-homocysteine + Ammonium + Pyruvate in the cytoplasm. cystathionine b-lyase (EC 4.4.1.8), encoded by 478749.5.1_18.peg.
- 5-Methyltetrahydrofolate + L-homocysteine -> H+ + L-methionine + 5,6,7,8-Tetrahydrofolate in the cytoplasm. Methionine Synthase (EC 2.1.1.13), encoded by 478749.5.1809.peg.
- ATP + H2O + L-methionine -> S-Adenosyl-L-methionine + phosphate + Diphosphate in the cytoplasm. Methionine Adenosyltransferase (EC 2.5.1.6), encoded by 478749.5.peg.1574 or 478749.5.peg.727.
- Acetyl-CoA + L-homoserine <-> O-Acetyl-L-homoserine + CoA in the cytoplasm. homoserine O-trans-acetylase (EC 2.3.1.31), encoded by 478749.5.1814.peg.
- O-Acetyl-L-homoserine + Hydrogen sulfide -> Acetate + H+ + L-homocysteine in the cytoplasm. O-acetylhomoserine (thiol)-lyase (EC 2.5.1.49), encoded by 478749.5.1278.peg.
- Acetyl-CoA + L-serine -> O-Acetyl-L-serine + CoA in the cytoplasm. Serine acetyltransferase (EC 2.3.1.30), encoded by 478749.5.2642_4.peg or 478749.5.3391_1.peg or 478749.5.49_4.peg or 478749.5.50_4.peg.
- O-Acetyl-L-serine + Hydrogen sulfide -> Acetate + L-cysteine + H+ in the cytoplasm. cysteine synthase (EC 2.5.1.47), encoded by 478749.5.1790_5.peg or 478749.5.1857_5.peg.
- Hydrogen sulfide + O-Succinyl-L-homoserine -> H+ + L-homocysteine + Succinate in the cytoplasm. O-succinylhomoserine lyase (H2S), irreversible (EC 4.2.99.9), encoded by 478749.5.peg.1278 or (478749.5.peg.2769 and 478749.5.peg.2770).
- L-serine -> Ammonium + Pyruvate in the cytoplasm. L-Serine Ammonia-Lyase Ec:4.3.1.17, encoded by 478749.5.peg.1478 and 478749.5.peg.1479.

Genes: 478749.5.peg.1895, 478749.5.peg.99, 478749.5.1278.peg, 478749.5.peg.1278, 478749.5.peg.2769, 478749.5.peg.2770, 478749.5.1790_5.peg, 478749.5.1857_5.peg, 478749.5.peg.1790, 478749.5.peg.1857, 478749.5.1_18.peg, 478749.5.1814.peg, 478749.5.peg.1574, 478749.5.peg.727, 478749.5.1809.peg, 478749.5.peg.1854, 478749.5.2642_4.peg, 478749.5.3391_1.peg, 478749.5.49_4.peg, 478749.5.50_4.peg, 478749.5.peg.1478, 478749.5.peg.1479